# Protein modification > phosphorylation > CMGC protein kinase superfamily > protein kinase (GSK)

Organism: Trochodendron aralioides
Source: MapMan bin assignment (PLAZA 5.0)

Genes assigned to this bin (14):
- TAR362G0822
- TAR365G1087
- TAR371G0997
- TAR381G1005
- TAR486G0002
- TAR622G0080
- TAR624G0090
- TAR627G0472
- TAR629G0850
- TAR629G1496
- TAR629G2711
- TAR633G1489
- TAR636G2560
- TAR636G3508

Identifier: 18.4.3.4
Parent bin: Protein modification > phosphorylation > CMGC protein kinase superfamily
